N(7)-methylguanine-tRNA biosynthesis in Strigamia maritima

Class: tRNA modification. Proteins placed by automatic annotation (unreviewed entries).

Member: tRNA (guanine(46)-N(7))-methyltransferase (EC 2.1.1.33). Genes: SMAR011078 (T1JBD7)
  guanosine(46) in tRNA + S-adenosyl-L-methionine = N(7)-methylguanosine(46) in tRNA + S-adenosyl-L-homocysteine [RHEA:42708]
Other members. Genes: SMAR000133 (T1IH29)
